Amino acid metabolism > biosynthesis > glutamate family > glutamate-derived amino acids > ornithine > N2-acetylornithine deacetylase
Tripterygium wilfordii, MapMan bin assignment (PLAZA 5.0)

Identifier: 4.1.1.1.1.6
Parent bin: Amino acid metabolism > biosynthesis > glutamate family > glutamate-derived amino acids > ornithine

Genes assigned to this bin (1):
- TWI15G0149
